Pathway: Alanine, aspartate and glutamate metabolism - Leptopilina heterotoma
KEGG pathway lht00250
Organism: Leptopilina heterotoma (Eukaryotes > Animals > Insects > Hymenoptera)
Projected from a reference pathway through KEGG orthologs, so not all of it need apply to this organism.
Only part of this genome's gene assignments is listed here.
Class: Metabolism > Amino acid metabolism

## GABA (gamma-Aminobutyrate) shunt (module M00027, complete in this genome)
(1) L-Glutamate => 4-Aminobutanoate. L-Glutamate <=> 4-Aminobutanoate + CO2 (R00261, EC 4.1.1.15). Catalysed by glutamate decarboxylase: Gad1 (122501715).
(2) 4-Aminobutanoate <=> Succinate semialdehyde. 4-Aminobutanoate + 2-Oxoglutarate <=> Succinate semialdehyde + L-Glutamate (R01648, EC 2.6.1.19). Catalysed by 4-aminobutyrate aminotransferase / (S)-3-amino-2-methylpropionate transaminase: Gabat (122503977).
(3) Succinate semialdehyde => Succinate. Succinate semialdehyde + NAD+ + H2O <=> Succinate + NADH + H+ (R00713, EC 1.2.1.24). Catalysed by succinate-semialdehyde dehydrogenase: Ssadh (122499914).

## Further reactions
- L-Glutamate <=> Ammonia + 2-Oxoglutarate. L-Glutamate + NAD+ + H2O <=> 2-Oxoglutarate + Ammonia + NADH + H+ (R00243, EC 1.4.1.3). Catalysed by glutamate dehydrogenase (NAD(P)+): Gdh (122504743), 122504744.
- L-Glutamine + 2-Oxoglutarate => L-Glutamate. 2 L-Glutamate + NAD+ <=> L-Glutamine + 2-Oxoglutarate + NADH + H+ (R00093, EC 1.4.1.14). Catalysed by glutamate synthase (NADH): 122508094.
- L-Glutamate <=> Ammonia + 2-Oxoglutarate. L-Glutamate + NADP+ + H2O <=> 2-Oxoglutarate + Ammonia + NADPH + H+ (R00248, EC 1.4.1.3). Catalysed by glutamate dehydrogenase (NAD(P)+): Gdh, 122504744.
- L-Glutamate => L-Glutamine. ATP + L-Glutamate + Ammonia <=> ADP + Orthophosphate + L-Glutamine (R00253, EC 6.3.1.2). Catalysed by glutamine synthetase: Gs2 (122505519).
- L-Glutamine => Ammonia + L-Glutamate. L-Glutamine + H2O <=> L-Glutamate + Ammonia (R00256, EC 3.5.1.2, 6.3.5.5). Catalysed by glutaminase: GLS (122507293); carbamoyl-phosphate synthase / aspartate carbamoyltransferase / dihydroorotase: rudimentary (122510308).
- L-Glutamine => Carbamoyl phosphate. 2 ATP + L-Glutamine + HCO3- + H2O <=> 2 ADP + Orthophosphate + L-Glutamate + Carbamoyl phosphate (R00575, EC 6.3.5.5). Catalysed by carbamoyl-phosphate synthase / aspartate carbamoyltransferase / dihydroorotase: rudimentary.
- 2-Oxoglutaramate => 2-Oxoglutarate. 2-Oxoglutaramate + H2O <=> 2-Oxoglutarate + Ammonia (R00269, EC 3.5.1.3). Catalysed by omega-amidase: 122503646.
- L-Glutamine => D-Glucosamine 6-phosphate. L-Glutamine + D-Fructose 6-phosphate <=> L-Glutamate + D-Glucosamine 6-phosphate (R00768, EC 2.6.1.16). Catalysed by glutamine---fructose-6-phosphate transaminase (isomerizing): 122510553.
- L-Glutamine => 5-Phosphoribosylamine. 5-Phosphoribosylamine + Diphosphate + L-Glutamate <=> L-Glutamine + 5-Phospho-alpha-D-ribose 1-diphosphate + H2O (R01072, EC 2.4.2.14). Catalysed by amidophosphoribosyltransferase: 122509807.
- (S)-1-Pyrroline-5-carboxylate <=> L-Glutamate. (S)-1-Pyrroline-5-carboxylate + NAD+ + 2 H2O <=> L-Glutamate + NADH + H+ (R00707, EC 1.2.1.88). Catalysed by 1-pyrroline-5-carboxylate dehydrogenase: P5CDh1 (122500830).
- (S)-1-Pyrroline-5-carboxylate <=> L-Glutamate. (S)-1-Pyrroline-5-carboxylate + NADP+ + 2 H2O <=> L-Glutamate + NADPH + H+ (R00708, EC 1.2.1.88). Catalysed by 1-pyrroline-5-carboxylate dehydrogenase: P5CDh1.
- L-Alanine <=> Pyruvate. L-Alanine + 2-Oxoglutarate <=> Pyruvate + L-Glutamate (R00258, EC 2.6.1.2). Catalysed by alanine transaminase: 122509430.
- L-Alanine => Pyruvate. L-Alanine + Glyoxylate <=> Pyruvate + Glycine (R00369, EC 2.6.1.44). Catalysed by alanine-glyoxylate transaminase / (R)-3-amino-2-methylpropionate-pyruvate transaminase: 122512797; alanine-glyoxylate transaminase / serine-glyoxylate transaminase / serine-pyruvate transaminase: Agxt (122512667).
- 2-Oxosuccinamate => Oxaloacetate. 2-Oxosuccinamate + H2O <=> Oxaloacetate + Ammonia (R00348, EC 3.5.1.3). Catalysed by omega-amidase: 122503646.
- L-Aspartate <=> Oxaloacetate. L-Aspartate + 2-Oxoglutarate <=> Oxaloacetate + L-Glutamate (R00355, EC 2.6.1.1). Catalysed by aspartate aminotransferase, cytoplasmic: Got1 (122509055); aspartate aminotransferase, mitochondrial: Got2 (122509879).
- D-Aspartate => Oxaloacetate. D-Aspartate + H2O + Oxygen <=> Oxaloacetate + Ammonia + Hydrogen peroxide (R00359, EC 1.4.3.1). Catalysed by D-aspartate oxidase: Daao1 (122502125).
- L-Aspartate <=> L-Asparagine. ATP + L-Aspartate + L-Glutamine + H2O <=> AMP + Diphosphate + L-Asparagine + L-Glutamate (R00578, EC 6.3.5.4). Catalysed by asparagine synthase (glutamine-hydrolysing): 122503448, 122503449.
- L-Aspartate => N6-(1,2-Dicarboxyethyl)-AMP. GTP + IMP + L-Aspartate <=> GDP + Orthophosphate + N6-(1,2-Dicarboxyethyl)-AMP (R01135, EC 6.3.4.4). Catalysed by adenylosuccinate synthase: Adss (122504428).
- N6-(1,2-Dicarboxyethyl)-AMP => Fumarate. N6-(1,2-Dicarboxyethyl)-AMP <=> Fumarate + AMP (R01083, EC 4.3.2.2). Catalysed by adenylosuccinate lyase: Adsl (122504586).
- L-Aspartate => N-Carbamoyl-L-aspartate. Carbamoyl phosphate + L-Aspartate <=> Orthophosphate + N-Carbamoyl-L-aspartate (R01397, EC 2.1.3.2). Catalysed by carbamoyl-phosphate synthase / aspartate carbamoyltransferase / dihydroorotase: rudimentary.
- L-Aspartate => N-(L-Arginino)succinate. ATP + L-Citrulline + L-Aspartate <=> AMP + Diphosphate + N-(L-Arginino)succinate (R01954, EC 6.3.4.5). Catalysed by argininosuccinate synthase: Ass (122506936).
- N-(L-Arginino)succinate => Fumarate. N-(L-Arginino)succinate <=> Fumarate + L-Arginine (R01086, EC 4.3.2.1). Catalysed by argininosuccinate lyase: Argl (122500528).

## Modules complete in this genome
- GABA (gamma-Aminobutyrate) shunt (M00027)
